Benzoate degradation in unclassified Lachnospiraceae (metagenomic species pangenome msp_1020)
Subsystem of Gut microbiome atlas model msp_1020, a genome-scale metabolic model of unclassified Lachnospiraceae (metagenomic species pangenome msp_1020). It holds 9 reactions.
The model file names no subsystems; reactions are grouped by the subsystem or pathway that their identifiers have in BiGG, VMH, KEGG or MetaCyc, so a group may be only a fragment of its pathway.

1. 4-hydroxybenzoate,NADH:oxygen oxidoreductase (3-hydroxylating) (rxn00962), EC 1.14.13.2, 1.14.13.33
   NADPH + O2 + H+ + 4-Hydroxybenzoate => H2O + NADP + Protocatechuate  (cytosol)

2. Protocatechuate:oxygen 3,4-oxidoreductase (decyclizing) (rxn01192), EC 1.13.11.3
   O2 + Protocatechuate => 2 H+ + 3-Carboxy-cis,cis-muconate  (cytosol)

3. 2-Carboxy-2,5-dihydro-5-oxofuran-2-acetate lyase (decyclizing) (rxn02369), EC 5.5.1.2
   4-Carboxymuconolactone <=> H+ + 3-Carboxy-cis,cis-muconate  (cytosol)

4. (S)-3-Hydroxybutanoyl-CoA:NADP+ oxidoreductase (rxn01452), EC 1.1.1.157
   NADPH + H+ + Acetoacetyl-CoA => NADP + (S)-3-Hydroxybutyryl-CoA  (cytosol)

5. 4-Carboxymuconolactone carboxy-lyase (rxn02483), EC 4.1.1.44
   H+ + 4-Carboxymuconolactone <=> CO2 + 3-oxoadipate-enol-lactone  (cytosol)

6. 4-Carboxymethylbut-3-en-4-olide enol-lactonohydrolase (rxn02144), EC 3.1.1.24
   H2O + 3-oxoadipate-enol-lactone => H+ + 3-Oxoadipate  (cytosol)

7. Succinyl-CoA:3-oxoadipate CoA-transferase (rxn02143), EC 2.8.3.6
   Succinyl-CoA + 3-Oxoadipate <=> Succinate + 3-Oxoadipyl-CoA  (cytosol)

8. 2-Hydroxy-2-hydropyrone-4,6-dicarboxylate:NAD+ 6-oxidoreductase (rxn02981), EC 1.2.1.45
   NAD + 2-Hydroxy-2-hydropyrone-4,6-dicarboxylate => NADH + H+ + 2-Pyrone-4,6-dicarboxylate  (cytosol)

9. 2-Hydroxy-2-hydropyrone-4,6-dicarboxylate:NADP+ 6-oxidoreductase (rxn02982), EC 1.2.1.45
   NADP + 2-Hydroxy-2-hydropyrone-4,6-dicarboxylate <=> NADPH + H+ + 2-Pyrone-4,6-dicarboxylate  (cytosol)